Lipoprotein biosynthesis (signal peptide cleavage) in Ottowia beijingensis

Class: Protein modification. Proteins placed by automatic annotation (unreviewed entries).

Other members. Genes: lspA (H0I39_14580, A0A853IWJ1)
